One subsystem of EMBL GEMs Streptomyces silaceus ACCC40021, a genome-scale metabolic model of Streptomyces silaceus ACCC40021: 7 reactions and 6 genes.
The model file names no subsystems; reactions are grouped by the subsystem or pathway that their identifiers have in BiGG, VMH, KEGG or MetaCyc, so a group may be only a fragment of its pathway.

1. D alanyl aminopeptidase, EC 3.4.13.22
   D-Alanyl-D-alanine + H2O -> 2 D-Alanine  (extracellular space)
   Genes: WP_076683451.1

2. Dihydroxy acid dehydratase  2 3 dihydroxy 3 methylpentanoate
   (R)-2,3-Dihydroxy-3-methylpentanoate -> H2O + R 2 Oxo 3 methylpentanoate  (cytosol)
   Genes: WP_076683521.1

3. Isoleucine dehydrogenase, EC 1.4.1.20, 1.4.1.9
   H2O + L-Isoleucine + NAD+ <-> H+ + NADH + Ammonium + R 2 Oxo 3 methylpentanoate  (cytosol)
   Genes: WP_076685434.1

4. Gamma glutamyltransferase, EC 3.4.19, 3.4.19.13
   Reduced glutathione + H2O <-> Cys-Gly + L-Glutamate  (extracellular space)
   Genes: WP_076683594.1

5. Imidazolonepropionase, EC 3.5.2, 3.5.2.7
   H2O + 4-Imidazolone-5-propanoate -> N-Formimidoyl-L-glutamate  (cytosol)
   Genes: WP_076685798.1

6. Ornithine transaminase, EC 2.6.1.13
   2-Oxoglutarate + L Ornithine -> L-Glutamate + L-Glutamate 5-semialdehyde  (cytosol)
   Genes: WP_076688947.1

7. Ornithine transacetylase, EC 2.3.1.35
   N2-Acetyl-L-ornithine + L-Glutamate <-> N-Acetyl-L-glutamate + L Ornithine  (cytosol)

Subsystem: Amino acids and related molecules